Organism: Salipiger aestuarii. Proteins placed by automatic annotation (unreviewed entries).

Member: glucose-1-phosphate adenylyltransferase (EC 2.7.7.27). Genes: glgC (ATI53_1002176, A0A327YRN0)
  alpha-D-glucose 1-phosphate + ATP + H(+) = ADP-alpha-D-glucose + diphosphate [RHEA:12120]
Member: starch synthase (EC 2.4.1.21). Genes: glgA (ATI53_1002175, A0A327YTE3)
  [(1->4)-alpha-D-glucosyl](n) + ADP-alpha-D-glucose = [(1->4)-alpha-D-glucosyl](n+1) + ADP + H(+) [RHEA:18189]
Other members. Genes: glgB (ATI53_1002177, A0A327YSE6)

Pathway: glycogen biosynthesis (glycan biosynthesis) in Salipiger aestuarii.
